N-acetylneuraminate degradation in Nonomuraea diastatica

Class: Amino-sugar metabolism. Proteins placed by automatic annotation (unreviewed entries).

Sub-pathway: D-fructose 6-phosphate from N-acetylneuraminate
Step 3 of 5: N-acylglucosamine-6-phosphate 2-epimerase (EC 5.1.3.9). Genes: E1294_38260 (A0A4R4W6G6)
  an N-acyl-D-glucosamine 6-phosphate = an N-acyl-D-mannosamine 6-phosphate [RHEA:23932]
